Organism: Pisum sativum
Source: MapMan bin assignment (PLAZA 5.0)

Genes assigned to this bin (1):
- Psat3g052120

MapMan bin: Protein modification > S-nitrosylation > S-nitrosoglutathione reductase (GSNOR)
Identifier: 18.7.1
Parent bin: Protein modification > S-nitrosylation
